Pyrimidine metabolism in Bos taurus
Subsystem of 9913 (GEMsforTrophicLevels), a genome-scale metabolic model of Bos taurus. It holds 78 reactions and 75 genes.

1. HMR_4030, EC 2.7.4.6
   ADP + CTP ⇌ ATP + CDP  (mitochondria)
   Genes: NME7 or NME6 or NME1 or NME5 or NME3 or NME4 or NME2
   Evidence: PMID 132087

2. HMR_4670, EC 2.7.4.6
   ADP + dCTP ⇌ ATP + dCDP  (cytosol)
   Genes: NME7 or NME6 or NME1 or NME5 or NME3 or NME4 or NME2
   Evidence: PMID 11768308, 2546816, 2832402

3. HMR_4512, EC 2.7.4.14
   ADP + dCDP ⇌ ATP + dCMP  (cytosol)
   Genes: CMPK1
   Evidence: PMID 10462544, 11912132

4. HMR_4510, EC 3.1.3.5
   dCMP + H2O → deoxycytidine + Pi  (cytosol)
   Genes: NT5C1A or NT5C1B or RBAK or NT5C3B or NT5C or ACP3 or NT5C2 or NT5C3A or LOC534181 or NT5M or NT5E
   Evidence: PMID 11690631, 17405878, 6284244, 7999131

5. HMR_4513, EC 2.7.1.74
   ATP + deoxycytidine → ADP + dCMP + H+  (cytosol)
   Genes: DCK
   Evidence: PMID 12036920, 1657002, 213049, 8399394, 9342341, 9593124

6. HMR_4514, EC 3.5.4.14
   deoxycytidine + H2O → deoxyuridine + NH3  (cytosol)
   Genes: AICDA or ENSBTAG00000052516

7. HMR_6623, EC 2.7.1.21
   deoxyuridine + dGTP → dGDP + dUMP + H+  (cytosol)
   Genes: TK1
   Evidence: PMID 11812127

8. HMR_4642, EC 3.1.3.-
   dUMP + H2O → deoxyuridine + Pi  (cytosol)
   Genes: NT5C or NT5M

9. HMR_4644, EC 2.1.1.45
   5,10-methylene-THF + dUMP ⇌ dihydrofolate + dTMP  (cytosol)
   Genes: TYMS or ENSBTAG00000053268
   Evidence: PMID 15375535, 15992031, 34155, 3567221, 8621617

10. HMR_4056, EC 3.1.3.5, 3.1.3.35
   dTMP + H2O → Pi + thymidine  (cytosol)
   Genes: NT5C1A or NT5C1B or RBAK or NT5C3B or NT5C or ACP3 or NT5C2 or NT5C3A or LOC534181 or NT5M or NT5E
   Evidence: PMID 14235544, 15262124, 15990964

11. HMR_4485, EC 2.4.2.1, 2.4.2.4
   2-deoxy-D-ribose-1-phosphate + thymine ⇌ Pi + thymidine  (cytosol)
   Genes: PNP or ENSBTAG00000037452
   Evidence: PMID 15262124, 15990964

12. HMR_4637, EC 2.7.4.12, 2.7.4.9
   ADP + dTDP ⇌ ATP + dTMP  (cytosol)
   Genes: DTYMK
   Evidence: PMID 8845311

13. HMR_4675, EC 2.7.4.6
   ATP + dUDP → ADP + dUTP  (mitochondria)
   Genes: NME7 or NME6 or NME1 or NME5 or NME3 or NME4 or NME2
   Evidence: PMID 132087

14. HMR_4643, EC 3.6.1.23, 3.6.1.19
   dUTP + H2O → dUMP + H+ + PPi  (mitochondria)
   Genes: DUT or ITPA
   Evidence: PMID 8631816

15. HMR_6621, EC 1.17.4.1
   dUTP + H2O + oxidized thioredoxin ⇌ thioredoxin + UTP  (mitochondria)
   Genes: (TXN2 and RRM2 and RRM1 and RRM2B) or (TXN and RRM2 and RRM1 and RRM2B)
   Evidence: PMID 6997299, 8483833

16. Ribonucleoside-Diphosphate Reductase, EC 1.17.4.1
   thioredoxin + UTP ⇌ dUTP + H2O + oxidized thioredoxin  (mitochondria)
   Evidence: PMID 6997299, 8483833

17. HMR_6615, EC 2.7.4.6
   dADP + dTTP ⇌ dATP + dTDP  (mitochondria)
   Genes: NME7 or NME6 or NME1 or NME5 or NME3 or NME4 or NME2
   Evidence: PMID 3026468

18. HMR_6612, EC 2.7.4.9
   dADP + dTDP ⇌ dATP + dTMP  (mitochondria)
   Genes: DTYMK
   Evidence: PMID 8024690

19. HMR_4484, EC 3.1.3.5, 3.1.3.35
   dTMP + H2O → Pi + thymidine  (mitochondria)
   Genes: NT5C1A or NT5C1B or RBAK or NT5C3B or NT5C or ACP3 or NT5C2 or NT5C3A or LOC534181 or NT5M or NT5E
   Evidence: PMID 14235544, 15262124, 15990964

20. DTMP Kinase in Mitochondria, EC 2.7.4.12, 2.7.4.13, 2.7.4.9
   ATP + dTMP → ADP + dTDP  (mitochondria)
   Genes: DTYMK
   Evidence: PMID 17403938

21. HMR_6616, EC 2.7.4.6
   dADP + dTTP ⇌ dATP + dTDP  (nucleus)
   Genes: NME7 or NME6 or NME1 or NME5 or NME3 or NME4 or NME2
   Evidence: PMID 3026468

22. HMR_6613, EC 2.7.4.9
   dADP + dTDP ⇌ dATP + dTMP  (nucleus)
   Genes: DTYMK
   Evidence: PMID 8024690

23. HMR_3793, EC 2.6.1.40
   2-methyl-3-oxopropanoate + alanine ⇌ D-3-amino-isobutanoate + pyruvate  (mitochondria)
   Genes: AGXT2
   Evidence: PMID 5773299

24. HMR_3931, EC 1.8.1.9
   H+ + NADPH + oxidized thioredoxin → NADP+ + thioredoxin  (cytosol)
   Genes: TXNRD3 or TXNRD1 or TXNRD2
   Evidence: PMID 10462449, 11060283, 15110392

25. HMR_4008, EC 2.7.4.14, 2.7.4.4
   ADP + UDP ⇌ ATP + UMP  (cytosol)
   Genes: CMPK1
   Evidence: PMID 10462544, 11912132, 132087, 7581800, 8867780

26. HMR_3970, EC 3.1.3.5
   H2O + UMP → Pi + uridine  (cytosol)
   Genes: NT5C1A or NT5C1B or NT5C3B or NT5C or NT5C2 or NT5C3A or LOC534181 or NT5M or NT5E

27. HMR_3969, EC 2.7.1.48
   ITP + uridine → H+ + IDP + UMP  (cytosol)
   Genes: UCK1 or UCK2

28. HMR_4579, EC 2.4.2.3
   Pi + uridine ⇌ ribose-1-phosphate + uracil  (cytosol)
   Genes: UPP1 or UPP2
   Evidence: PMID 8339277

29. HMR_4343, EC 2.4.2.9
   PRPP + uracil → PPi + UMP  (cytosol)
   Genes: UPRT

30. HMR_4345, EC 1.3.1.2
   5,6-Dihydrouracil + NADP+ ⇌ H+ + NADPH + uracil  (cytosol)
   Genes: DPYD
   Evidence: PMID 15450176, 8429016

31. HMR_7744, EC 4.2.1.70
   H2O + pseudouridine-5-phosphate ⇌ ribose-5-phosphate + uracil  (cytosol)
   Genes: RPUSD4

32. HMR_5299, EC 2.7.1.48
   ATP + uridine → ADP + H+ + UMP  (cytosol)
   Genes: UCK1 or UCKL1 or UCK2
   Evidence: PMID 11306702, 9923963

33. HMR_5352, EC 2.7.1.48
   dUTP + uridine → dUDP + H+ + UMP  (cytosol)
   Genes: UCK1 or UCKL1 or UCK2
   Evidence: PMID 11306702, 11494055, 64250, 9923963

34. HMR_4673, EC 2.7.4.6
   ADP + dUTP ⇌ ATP + dUDP  (cytosol)
   Genes: NME7 or NME6 or NME1 or NME5 or NME3 or NME4 or NME2
   Evidence: PMID 132087

35. HMR_4034, EC 6.3.5.5
   2 ATP + glutamine + H2O + HCO3- → 2 ADP + carbamoyl-phosphate + glutamate + 2 H+ + Pi  (cytosol)
   Genes: CAD
   Evidence: PMID 2472341, 29209, 8089153

36. HMR_4050, EC 2.1.3.2
   H+ + N-carbamoyl-L-aspartate + Pi ⇌ aspartate + carbamoyl-phosphate  (cytosol)
   Genes: CAD
   Evidence: PMID 13319326, 29209

37. HMR_4036, EC 4.1.1.23
   H+ + orotidine-5-phosphate → CO2 + UMP  (cytosol)
   Genes: UMPS
   Evidence: PMID 856170, 8631878, 9042911

38. HMR_4059, EC 3.6.1.5, 3.6.1.6
   H2O + UDP → H+ + Pi + UMP  (endoplasmic reticulum)
   Genes: ENTPD4 or ENTPD6 or CANT1 or ENTPD3 or ENTPD5 or ENTPD1 or ENTPD8 or ENTPD2
   Evidence: PMID 10858452

39. HMR_4060, EC 3.6.1.5, 3.6.1.6
   H2O + UDP → H+ + Pi + UMP  (extracellular)
   Genes: ENTPD4 or ENTPD6 or CANT1 or ENTPD3 or ENTPD5 or ENTPD1 or ENTPD8 or ENTPD2
   Evidence: PMID 10858452

40. HMR_4127, EC 3.6.1.8, 3.6.1.9, 3.6.1.45
   H2O + UDP-glucose → glucose-1-phosphate + 2 H+ + UMP  (cytosol)
   Genes: ENPP3 or ENPP1 or NUDT14
   Evidence: PMID 11579996, 11946484, 12429023, 12846830, 1315502, 2822037, 2848456, 3001038, 4403504, 7532398, 7860751, 8001561

41. HMR_4177, EC 3.1.3.5
   CMP + H2O → cytidine + Pi  (cytosol)
   Genes: NT5C1A or NT5C1B or RBAK or NT5C3B or NT5C or ACP3 or NT5C2 or NT5C3A or LOC534181 or NT5M or NT5E
   Evidence: PMID 7479738

42. HMR_4182, EC 2.7.1.-
   cytidine + GTP → CMP + GDP + H+  (cytosol)
   Genes: FAM20B or FN3KRP or NOL9 or FGGY

43. HMR_4580, EC 3.5.4.5
   cytidine + H2O → NH3 + uridine  (cytosol)
   Genes: AICDA or APOBEC4 or ENSBTAG00000052516
   Evidence: PMID 17066440, 17560270, 17640070, 17672864, 18306229

44. HMR_4676, EC 2.7.1.48
   cytidine + dUTP → CMP + dUDP + H+  (cytosol)
   Genes: UCK1 or UCKL1 or UCK2
   Evidence: PMID 11306702, 9923963

45. HMR_4179, EC 3.1.3.5
   CMP + H2O → cytidine + Pi  (extracellular)
   Genes: NT5C1A or NT5C1B or RBAK or NT5C3B or NT5C or ACP3 or NT5C2 or NT5C3A or LOC534181 or NT5M or NT5E
   Evidence: PMID 7479738

46. HMR_4192, EC 3.6.1.5
   CTP + H2O → CDP + H+ + Pi  (extracellular)
   Genes: ENTPD3 or ENTPD1 or ENTPD8
   Evidence: PMID 15652174, 16752921, 17095758

47. HMR_4183, EC 3.6.1.5
   CDP + H2O → CMP + H+ + Pi  (extracellular)
   Genes: ENTPD3 or ENTPD1 or ENTPD8
   Evidence: PMID 15652174, 16752921, 17095758

48. HMR_4210, EC 2.7.1.40
   H+ + PEP + UDP → pyruvate + UTP  (cytosol)
   Genes: PKM or PKLR
   Evidence: PMID 1009117, 7154942

49. HMR_6627, EC 2.7.1.40
   dTDP + H+ + PEP ⇌ dTTP + pyruvate  (cytosol)
   Genes: PKM or PKLR
   Evidence: PMID 8967971, 10585400

50. HMR_6614, EC 2.7.4.6
   dADP + dTTP ⇌ dATP + dTDP  (cytosol)
   Genes: NME7 or NME6 or NME1 or NME5 or NME3 or NME4 or NME2
   Evidence: PMID 3026468

51. HMR_4635, EC 2.7.4.6
   ADP + dTTP ⇌ ATP + dTDP  (cytosol)
   Genes: NME7 or NME6 or NME1 or NME5 or NME3 or NME4 or NME2
   Evidence: PMID 132087

52. HMR_4006, EC 2.7.4.6
   ADP + UTP ⇌ ATP + UDP  (cytosol)
   Genes: NME7 or NME6 or NME1 or NME5 or NME3 or NME4 or NME2
   Evidence: PMID 132087

53. HMR_4032, EC 6.3.4.2
   ATP + NH3 + UTP → ADP + CTP + H+ + Pi  (cytosol)
   Genes: CTPS1 or CTPS2
   Evidence: PMID 10064135, 7695960, 8365402, 932036

54. HMR_4028, EC 2.7.4.6
   ADP + CTP ⇌ ATP + CDP  (cytosol)
   Genes: NME7 or NME6 or NME1 or NME5 or NME3 or NME4 or NME2
   Evidence: PMID 132087

55. HMR_4194, EC 6.3.4.2
   ATP + glutamine + H2O + UTP → ADP + CTP + glutamate + 2 H+ + Pi  (cytosol)
   Genes: CTPS1 or CTPS2
   Evidence: PMID 16820675, 932036

56. HMR_4211, EC 3.6.1.19
   H2O + UTP → H+ + PPi + UMP  (extracellular)
   Genes: ITPA
   Evidence: PMID 15652174, 16752921, 17095758

57. HMR_4346, EC 3.5.2.2
   5,6-Dihydrouracil + H2O → 3-ureidopropionate + H+  (cytosol)
   Genes: DPYSL3 or DPYSL2 or DPYS
   Evidence: PMID 2827580

58. HMR_4470, EC 1.3.1.2
   H+ + NADH + thymine → dihydrothymine + NAD+  (cytosol)
   Genes: DPYD
   Evidence: PMID 1260500, 8615641

59. HMR_4736, EC 3.5.2.2
   dihydrothymine + H2O → 3-ureidoisobutyrate + H+  (cytosol)
   Genes: DPYS
   Evidence: PMID 17065093

60. HMR_4819, EC 3.5.1.6
   3-ureidoisobutyrate + H+ + H2O → CO2 + D-3-amino-isobutanoate + NH3  (cytosol)
   Genes: UPB1
   Evidence: PMID 10542323, 3678231

61. Beta-Ureidopropionase (D-3-Amino-Isobutanoate Forming), EC 3.5.1.6
   3-ureidoisobutyrate + 2 H+ + H2O → CO2 + D-3-amino-isobutanoate + NH4+  (cytosol)
   Genes: UPB1
   Evidence: PMID 11508704, 5773299

62. HMR_4471, EC 1.3.1.2
   H+ + NADH + thymine → dihydrothymine + NAD+  (mitochondria)
   Genes: DPYD
   Evidence: PMID 1260500, 8615641

63. HMR_4472, EC 1.3.1.2
   H+ + NADPH + thymine → dihydrothymine + NADP+  (cytosol)
   Genes: DPYD
   Evidence: PMID 15450176

64. HMR_4577, EC 2.4.2.10
   orotidine-5-phosphate + PPi ⇌ orotate + PRPP  (cytosol)
   Genes: UMPS
   Evidence: PMID 6338005

65. HMR_4575, EC 1.3.5.2, 1.3.1.14
   (S)-dihydroorotate [cytosol] + ubiquinone [mitochondria] ⇌ orotate [cytosol] + ubiquinol [mitochondria]
   Genes: DHODH
   Evidence: PMID 184741, 199900, 216313, 2540819, 3733756, 6186531, 7196415, 8925840, 9179295

66. HMR_4608, EC 3.5.2.3
   (S)-dihydroorotate + H2O ⇌ H+ + N-carbamoyl-L-aspartate  (cytosol)
   Genes: CAD
   Evidence: PMID 2903106, 4831620

67. HMR_4672, EC 3.5.4.13
   dCTP + H2O → dUTP + NH3  (cytosol)

68. DUTP Diphosphatase, EC 3.6.1.-, 3.6.1.23, 3.6.1.9
   dUTP + H2O → dUMP + H+ + PPi  (cytosol)

69. HMR_5415, EC 1.17.4.1
   dADP + H2O + mitooxidized thioredoxin → ADP + mitothioredoxin  (mitochondria)
   Genes: (TXN2 and RRM2 and RRM1 and RRM2B) or (TXN and RRM2 and RRM1 and RRM2B)
   Evidence: PMID 5553404, 5671058

70. HMR_5417, EC 1.8.1.9
   H+ + mitooxidized thioredoxin + NADPH → mitothioredoxin + NADP+  (mitochondria)
   Genes: TXNRD3 or TXNRD1 or TXNRD2
   Evidence: PMID 5553404, 5671058

71. HMR_6622, EC 1.17.4.1
   thioredoxin + UTP → dUTP + H2O + oxidized thioredoxin  (nucleus)
   Genes: (TXN2 and RRM2 and RRM1 and RRM2B) or (TXN and RRM2 and RRM1 and RRM2B)
   Evidence: PMID 6997299, 8483833

72. HMR_6624, EC 2.7.1.21
   deoxyuridine + dGTP → dGDP + dUMP + H+  (mitochondria)
   Genes: TK2
   Evidence: PMID 11812127

73. HMR_5416, EC 1.17.4.1
   dGDP + H2O + mitooxidized thioredoxin → GDP + mitothioredoxin  (mitochondria)
   Genes: (TXN2 and RRM2 and RRM1 and RRM2B) or (TXN and RRM2 and RRM1 and RRM2B)
   Evidence: PMID 5553404, 5671058

74. HMR_8072
   2-deoxy-D-ribose-1-phosphate + H2O → deoxyribose + Pi  (cytosol)

75. HMR_8637
   cytosine + H2O → NH3 + uracil  (cytosol)

76. 2-Deoxyguanosine 5-Triphosphate Pyrophosphohydrolase, EC 3.6.1.19
   H2O + dGTP ⇌ H+ + PPi + dGMP  (extracellular)
   Genes: ITPA
   Evidence: PMID 15652174, 16752921, 17095758

77. DTTP Nucleotidohydrolase, EC 3.6.1.39
   H2O + dTTP ⇌ H+ + Pi + dTDP  (extracellular)
   Genes: ENTPD3 or ENTPD1 or ENTPD8
   Evidence: PMID 1320895, 6097526, 6297538

78. DTDP Diphosphohydrolase, EC 3.6.1.5
   H2O + dTDP ⇌ H+ + Pi + dTMP  (extracellular)
   Genes: ENTPD3 or ENTPD1 or ENTPD8
   Evidence: PMID 15652174, 16752921, 17095758

Genes: NME7, NME6, NME1, NME5, NME3, NME4, NME2, AGXT2, TXNRD3, TXNRD1, TXNRD2, UCK1, UCK2, NT5C1A, NT5C1B, NT5C3B, NT5C, NT5C2, NT5C3A, LOC534181, NT5M, NT5E, CMPK1, CTPS1, CTPS2, CAD, UMPS, RBAK, ACP3, ENTPD4, ENTPD6, CANT1, ENTPD3, ENTPD5, ENTPD1, ENTPD8, ENTPD2, ENPP3, ENPP1, NUDT14, FAM20B, FN3KRP, NOL9, FGGY, PKM, PKLR, ITPA, UPRT, DPYD, DPYSL3, DPYSL2, DPYS, PNP, ENSBTAG00000037452, DCK, AICDA, ENSBTAG00000052516, UPP1, UPP2, APOBEC4, DHODH, DTYMK, DUT, TYMS, ENSBTAG00000053268, UCKL1, UPB1, TXN2, RRM2, RRM1, RRM2B, TXN, TK1, TK2, RPUSD4